Methylglyoxal Metabolism in Vibrio coralliilyticus OCN014
Subsystem of EMBL GEMs Vibrio coralliilyticus OCN014, a genome-scale metabolic model of Vibrio coralliilyticus OCN014. It holds 4 reactions and 8 genes.
The model file names no subsystems; reactions are grouped by the subsystem or pathway that their identifiers have in BiGG, VMH, KEGG or MetaCyc, so a group may be only a fragment of its pathway.

- Dihydroxyacetone phosphate => Methylglyoxal + Phosphate in the cytosol. Methylglyoxal synthase (EC 4.2.3.3), encoded by P6988_RS16680 (can also be spontaneous).
- H+ + Methylglyoxal + Nicotinamide adenine dinucleotide phosphate - reduced => Acetol + Nicotinamide adenine dinucleotide phosphate in the cytosol. Aldose reductase (methylglyoxal) (EC 1.1.1.-), encoded by WP_040122208.1 or WP_052131776.1.
- Reduced glutathione + Methylglyoxal => (R)-S-Lactoylglutathione in the cytosol. Lactoylglutathione lyase (EC 4.4.1.5), encoded by WP_038510152.1 or WP_038510376.1 or WP_040121438.1.
- H2O + (R)-S-Lactoylglutathione => Reduced glutathione + H+ + D-Lactate in the cytosol. Hydroxyacylglutathione hydrolase (EC 3.1.2.6), encoded by WP_038509964.1 or P6988_RS12760.